Galactose metabolism in Acinetobacter haemolyticus ATCC 19194
Subsystem of AGORA2 Acinetobacter haemolyticus ATCC 19194, a genome-scale metabolic model of Acinetobacter haemolyticus ATCC 19194, version 2.01. It holds 4 reactions and 9 genes.

- 2-Dehydro-3-deoxy-D-galactonate 6-phosphate ⇌ Glyceraldehyde 3-phosphate + Pyruvate in the cytosol. 2-dehydro-3-deoxy-6-phosphogalactonate aldolase (EC 4.1.2.21), encoded by HMPREF0015_RS07175 or folB. MetaNetX MNXR55208.
- D-Glucose 1-phosphate + H+ + UTP ⇌ Diphosphate + UDPglucose in the cytosol. UTP-Glucose-1-Phosphate Uridylyltransferase (EC 2.7.7.9), encoded by HMPREF0015_RS01415 or WP_004637412.1. MetaNetX MNXR69105.
- UDPglucose ⇌ UDP-D-galactose(2-) in the cytosol. UDPglucose 4-Epimerase (EC 5.1.3.2), encoded by HMPREF0015_RS08050 or HMPREF0015_RS01360 or HMPREF0015_RS04690 or WP_004638959.1. KEGG R00291; MetaNetX MNXR105057.
- 1,4-Lactone + H2O ⇌ 4-Hydroxyacid + H+ in the cytosol. 1,4-Lactone hydroxyacylhydrolase, encoded by pth.